Organism: Micrococcus endophyticus. Proteins placed by automatic annotation (unreviewed entries).

Sub-pathway: phenylpyruvate from prephenate
Step 1 of 1: prephenate dehydratase (EC 4.2.1.51). Genes: pheA (HDA33_001873, A0A7W9JKH6)
  prephenate + H(+) = 3-phenylpyruvate + CO2 + H2O [RHEA:21648]

Pathway: L-phenylalanine biosynthesis (amino-acid biosynthesis) in Micrococcus endophyticus.
